Organism: Tripterygium wilfordii
Source: MapMan bin assignment (PLAZA 5.0)

Genes assigned to this bin (2):
- TWI32G0734
- TWI60G0648

MapMan bin: Redox homeostasis > thiol-based redox regulation > thioredoxin activities > Y-type thioredoxin
Identifier: 10.4.3.6
Parent bin: Redox homeostasis > thiol-based redox regulation > thioredoxin activities
